One carbon pool by folate - Actomonas aquatica
KEGG pathway aaqw00670
Organism: Actomonas aquatica (Prokaryotes > Bacteria > Verrucomicrobiota > Actomonas)
The steps and any description are KEGG's general ones. This genome's genes are matched to them by orthology.
Only part of this genome's gene assignments is listed here.
Class: Metabolism > Metabolism of cofactors and vitamins

C1-unit interconversion, prokaryotes (module M00140, partly present):
Step 1: Tetrahydrofolate <=> 5,10-Methylenetetrahydrofolate. 5,10-Methylenetetrahydrofolate + Glycine + H2O <=> Tetrahydrofolate + L-Serine (R00945, EC 2.1.2.1). Catalysed by glycine hydroxymethyltransferase: glyA (K1X11_004005).
Step 2: 5,10-Methylenetetrahydrofolate <=> 5,10-Methenyltetrahydrofolate. 5,10-Methylenetetrahydrofolate + NADP+ <=> 5,10-Methenyltetrahydrofolate + NADPH (R01220, EC 1.5.1.5). Catalysed by methylenetetrahydrofolate dehydrogenase (NADP+) / methenyltetrahydrofolate cyclohydrolase: folD (K1X11_006070).
Step 3: 5,10-Methenyltetrahydrofolate <=> 10-Formyltetrahydrofolate. 5,10-Methenyltetrahydrofolate + H2O <=> 10-Formyltetrahydrofolate + H+ (R01655, EC 3.5.4.9). Catalysed by methylenetetrahydrofolate dehydrogenase (NADP+) / methenyltetrahydrofolate cyclohydrolase: folD.
Step 4: 10-Formyltetrahydrofolate <=> Tetrahydrofolate. Reaction R00943.

Methionine degradation (module M00035, partly present):
Step 1: L-Methionine => S-Adenosyl-L-methionine. Orthophosphate + Diphosphate + S-Adenosyl-L-methionine <=> ATP + L-Methionine + H2O (R00177, EC 2.5.1.6). Catalysed by S-adenosylmethionine synthetase: metK (K1X11_001765).
Step 2: S-Adenosyl-L-methionine => S-Adenosyl-L-homocysteine. S-Adenosyl-L-methionine + DNA cytosine <=> S-Adenosyl-L-homocysteine + 5-Methylcytosine in DNA (R04858, EC 2.1.1.37). Catalysed by DNA (cytosine-5)-methyltransferase 1: dcm (K1X11_020835).
Step 3: S-Adenosyl-L-homocysteine => L-Homocysteine. S-Adenosyl-L-homocysteine + H2O <=> Adenosine + L-Homocysteine (R00192, EC 3.13.2.1). Catalysed by adenosylhomocysteinase: ahcY (K1X11_001770).
Step 4: L-Serine + L-Homocysteine => L-Cystathionine. Reaction R01290.

Further reactions:
* L-Cystathionine => L-Cysteine. L-Cystathionine + H2O <=> L-Cysteine + Ammonia + 2-Oxobutanoate (R01001, EC 4.4.1.1). Catalysed by cystathionine gamma-lyase: K1X11_017100.
* 5-Methyltetrahydrofolate <=> Tetrahydrofolate. 5-Methyltetrahydrofolate + L-Homocysteine <=> Tetrahydrofolate + L-Methionine (R00946, EC 2.1.1.13). Catalysed by 5-methyltetrahydrofolate--homocysteine methyltransferase: K1X11_009965, K1X11_013720, K1X11_013785.
* Tetrahydrofolate <=> 5,10-Methylenetetrahydrofolate. [Protein]-S8-aminomethyldihydrolipoyllysine + Tetrahydrofolate <=> Dihydrolipoylprotein + 5,10-Methylenetetrahydrofolate + Ammonia (R04125, EC 2.1.2.10). Catalysed by glycine cleavage system T protein (aminomethyltransferase): gcvT (K1X11_006630).
* 5,10-Methylenetetrahydrofolate => 5-Methyltetrahydrofolate. 5-Methyltetrahydrofolate + NAD+ <=> 5,10-Methylenetetrahydrofolate + NADH + H+ (R07168, EC 1.5.1.54). Catalysed by methylenetetrahydrofolate reductase (NADH): metF (K1X11_008620), K1X11_013715.
* 5,10-Methenyltetrahydrofolate => Folinic acid. Folinic acid <=> 5,10-Methenyltetrahydrofolate + H2O (R02300, EC 2.1.2.10). Catalysed by glycine cleavage system T protein (aminomethyltransferase): gcvT.
* 5,10-Methenyltetrahydrofolate => Tetrahydrofolate. 5'-Phosphoribosylglycinamide + 5,10-Methenyltetrahydrofolate + H2O <=> 5'-Phosphoribosyl-N-formylglycinamide + Tetrahydrofolate (R04326, EC 2.1.2.2). Catalysed by phosphoribosylglycinamide formyltransferase 1: purN (K1X11_010525).
* 10-Formyltetrahydrofolate => Tetrahydrofolate. 10-Formyltetrahydrofolate + H2O <=> Formate + Tetrahydrofolate (R00944, EC 3.5.1.10). Catalysed by formyltetrahydrofolate deformylase: purU (K1X11_010085).
* 10-Formyltetrahydrofolate <=> Tetrahydrofolate. 10-Formyltetrahydrofolate + 5'-Phosphoribosylglycinamide <=> Tetrahydrofolate + 5'-Phosphoribosyl-N-formylglycinamide (R04325, EC 2.1.2.2). Catalysed by phosphoribosylglycinamide formyltransferase 1: purN.
* 10-Formyltetrahydrofolate <=> Tetrahydrofolate. 10-Formyltetrahydrofolate + 1-(5'-Phosphoribosyl)-5-amino-4-imidazolecarboxamide <=> Tetrahydrofolate + 1-(5'-Phosphoribosyl)-5-formamido-4-imidazolecarboxamide (R04560, EC 2.1.2.3). Catalysed by phosphoribosylaminoimidazolecarboxamide formyltransferase / IMP cyclohydrolase: purH (K1X11_002235).

Other genes on the map:
* gcvP (K1X11_012540): aminomethyl-transferring glycine dehydrogenase [K00281; EC 1.4.4.2]
* lpdA (K1X11_004460): dihydrolipoyl dehydrogenase [K00382; EC 1.8.1.4]
* lpdA (K1X11_008665): dihydrolipoyl dehydrogenase [K00382; EC 1.8.1.4]
* gcvH (K1X11_006625): glycine cleavage system protein GcvH [K02437]

Modules complete in this genome:
* Glycine cleavage system (M00621)
